Organism: Tarenaya hassleriana
Source: MapMan bin assignment (PLAZA 5.0)

Genes assigned to this bin (1):
- THA.LOC104825536

MapMan bin: Cell cycle organisation > germline development > central cell fertilization > regulatory factor (GLAUCE)
Identifier: 13.7.3.1
Parent bin: Cell cycle organisation > germline development > central cell fertilization
